Organism: Erigeron canadensis
Source: MapMan bin assignment (PLAZA 5.0)

Protein (1):
ECA236G2885

TON1-TRM-PP2A (TTP) band formation complex (17):
ECA232G0439 ECA233G3554 ECA233G4433 ECA234G0780 ECA234G2474 ECA236G1916 ECA238G2056 ECA238G2339 ECA238G2570 ECA240G1474 ECA246G0150 ECA246G0634 ECA246G1561 ECA246G2151 ECA246G4455 ECA247G0783 ECA247G1738

Mitosis division plane protein (1):
ECA240G3864

Orientation regulator (1):
ECA236G1707

Orientation-stabilizing factor (2):
ECA232G1296 ECA247G2620

Motor protein (3):
ECA236G0503, ECA236G1483, ECA240G1330

MapMan bin: Cell cycle organisation > cytokinesis > preprophase microtubule organization
Identifier: 13.4.1
Parent bin: Cell cycle organisation > cytokinesis
Child terms with annotated genes: Cell cycle organisation > cytokinesis > preprophase microtubule organization > microtubule-associated protein (MOR1) (1); Cell cycle organisation > cytokinesis > preprophase microtubule organization > TON1-TRM-PP2A (TTP) preprophase band formation complex (17); Cell cycle organisation > cytokinesis > preprophase microtubule organization > mitosis division plane protein (TAN1) (1); Cell cycle organisation > cytokinesis > preprophase microtubule organization > microtubule orientation regulator (CLASP) (1); Cell cycle organisation > cytokinesis > preprophase microtubule organization > microtubule orientation-stabilizing factor (SABRE) (2); Cell cycle organisation > cytokinesis > preprophase microtubule organization > microtubule-based motor protein (Kinesin-14) (3)
